# Glycerolipid metabolism - Heyndrickxia coagulans 2-6
KEGG pathway bck00561
Organism: Heyndrickxia coagulans 2-6 (Prokaryotes > Bacteria > Bacilli > Heyndrickxia)
Derived from the reference map by orthology, which does not show that the pathway is active here.
Class: Metabolism > Lipid metabolism

[Reactions]
- 1-Acyl-sn-glycerol 3-phosphate => Phosphatidate. Phosphatidate + CoA <=> 1-Acyl-sn-glycerol 3-phosphate + Acyl-CoA (R02241, EC 2.3.1.51). Catalysed by 1-acyl-sn-glycerol-3-phosphate acyltransferase: BCO26_1489.
- Glycerol => sn-Glycerol 3-phosphate. ATP + Glycerol <=> ADP + sn-Glycerol 3-phosphate (R00847, EC 2.7.1.30). Catalysed by glycerol kinase: glpK (BCO26_0298).
- Acyl phosphate + sn-Glycerol 3-phosphate => 1-Acyl-sn-glycerol 3-phosphate. Acyl phosphate + sn-Glycerol 3-phosphate <=> 1-Acyl-sn-glycerol 3-phosphate + Orthophosphate (R12241, EC 2.3.1.275). Catalysed by acyl phosphate:glycerol-3-phosphate acyltransferase: BCO26_0222, BCO26_1359.
- 1,2-Diacyl-sn-glycerol => Phosphatidate. ATP + 1,2-Diacyl-sn-glycerol <=> ADP + Phosphatidate (R02240, EC 2.7.1.107). Catalysed by diacylglycerol kinase (ATP): BCO26_2636.
- 1,2-Diacyl-sn-glycerol => 3-D-Glucosyl-1,2-diacylglycerol. UDP-glucose + 1,2-Diacyl-sn-glycerol <=> UDP + 3-D-Glucosyl-1,2-diacylglycerol (R02689, EC 2.4.1.315). Catalysed by processive 1,2-diacylglycerol beta-glucosyltransferase: BCO26_2215, BCO26_2220.
- 3-D-Glucosyl-1,2-diacylglycerol => Diglucosyldiacylglycerol. 3-D-Glucosyl-1,2-diacylglycerol + UDP-glucose <=> Diglucosyldiacylglycerol + UDP (R04377, EC 2.4.1.315). Catalysed by processive 1,2-diacylglycerol beta-glucosyltransferase: BCO26_2215, BCO26_2220.
- Diglucosyldiacylglycerol => Glycerophosphoglycoglycerolipid. Phosphatidylglycerol + Diglucosyldiacylglycerol <=> 1,2-Diacyl-sn-glycerol + Glycerophosphoglycoglycerolipid (R05081, EC 2.7.8.20). Catalysed by lipoteichoic acid synthase: BCO26_1269.
- Digalactosyl-diacylglycerol => 1,2-Diacyl-3-beta-D-galactosyl-sn-glycerol. Digalactosyl-diacylglycerol + H2O <=> 1,2-Diacyl-3-beta-D-galactosyl-sn-glycerol + D-Galactose (R04470, EC 3.2.1.22). Catalysed by alpha-galactosidase: BCO26_0601.
- alpha-Kojibiosyldiacylglycerol => Glycerophosphoglycoglycerolipid. Phosphatidylglycerol + alpha-Kojibiosyldiacylglycerol <=> 1,2-Diacyl-sn-glycerol + Glycerophosphoglycoglycerolipid (R10849, EC 2.7.8.20). Catalysed by lipoteichoic acid synthase: BCO26_1269.
- Glycerol <=> Glycerone. Glycerol + NAD+ <=> Glycerone + NADH + H+ (R01034, EC 1.1.1.6). Catalysed by glycerol dehydrogenase: gldA (BCO26_0248), gldA (BCO26_2468).
- Glycerone => Glycerone phosphate. Phosphoenolpyruvate + Glycerone <=> Pyruvate + Glycerone phosphate (R01012, EC 2.7.1.121). Catalysed by phosphoenolpyruvate---glycerone phosphotransferase subunit DhaK: BCO26_2485; phosphoenolpyruvate---glycerone phosphotransferase subunit DhaL: BCO26_2484; phosphoenolpyruvate---glycerone phosphotransferase subunit DhaM: BCO26_2483.
- D-Glyceraldehyde <=> D-Glycerate. D-Glyceraldehyde + NAD+ + H2O <=> D-Glycerate + NADH + H+ (R01752, EC 1.2.1.3). Catalysed by aldehyde dehydrogenase (NAD+): dhaS (BCO26_1277).
- D-Glycerate => 2-Phospho-D-glycerate. D-Glycerate + ATP <=> 2-Phospho-D-glycerate + ADP (R08572, EC 2.7.1.165). Catalysed by glycerate 2-kinase: BCO26_2563.
- Acyl-[acyl-carrier protein] => Acyl phosphate. Acyl-[acyl-carrier protein] + Orthophosphate <=> Acyl phosphate + Acyl-carrier protein (R12240, EC 2.3.1.274). Catalysed by phosphate acyltransferase: BCO26_1096.

[Compounds on the reference map, across all species]
UDP-glucose; Acyl-CoA; sn-Glycerol 3-phosphate; D-Glucose 1-phosphate; Glycerone phosphate; Glycerol; Fatty acid; Acyl-[acyl-carrier protein]; Glycerone; 3-Phospho-D-glycerate; D-Glycerate; Phosphatidate; Triacylglycerol; D-Glyceraldehyde; 2-Phospho-D-glycerate; 1,2-Diacyl-sn-glycerol; 1-Acyl-sn-glycerol 3-phosphate; 3-Hydroxypropanal; 1-Acylglycerol; Acyl phosphate; Propane-1,3-diol; 1,2-Diacyl-3-beta-D-galactosyl-sn-glycerol; 3-D-Glucosyl-1,2-diacylglycerol; 2-Acyl-3-O-(beta-D-galactosyl)-sn-glycerol; 1,2-Diacyl-3-[3-(alpha-D-N-acetylneuraminyl)-beta-D-galactosyl]-sn-glycerol; 3-beta-D-Galactosyl-sn-glycerol; Digalactosyl-diacylglycerol; Acyl1-monogalactosyl-diacylglycerol; Diglucosyldiacylglycerol; Glycerophosphoglycoglycerolipid; Lipoteichoic acid; 1,2-Diacyl-3-alpha-D-glucosyl-sn-glycerol; alpha-Kojibiosyldiacylglycerol; UDP-6-sulfoquinovose; Sulfoquinovosyldiacylglycerol; Glycerophosphoglycoglycerolipid; Lipoteichoic acid; 1,2-Diacyl-3-O-[beta-D-galactosyl-(1->6)-beta-D-galactosyl]-sn-glycerol

[Related pathways]
- Glycolysis / Gluconeogenesis; Fatty acid degradation; Glycerophospholipid metabolism
